Glycerol degradation via glycerol kinase pathway in Streptomyces cahuitamycinicus

Class: Polyol metabolism. Proteins placed by automatic annotation (unreviewed entries).

Sub-pathway: sn-glycerol 3-phosphate from glycerol
Step 1 of 1: glycerol kinase (EC 2.7.1.30). Genes: glpK (C1J00_21605, A0A2N8TMH8), glpK (C1J00_17600, A0A2N8TPM3)
  glycerol + ATP = sn-glycerol 3-phosphate + ADP + H(+) [RHEA:21644]
